Organism: Sesamum indicum
Source: PlantRegMap
Method: promoter scan with the factor's binding motif, no further support

Genes with the motif in their promoter (1346):
LOC105167851, LOC105170016, LOC105164882, LOC105169112, LOC105179502, LOC105158683, LOC105172426, LOC105165492, LOC105169132, LOC105178031, LOC105167004, LOC105177237, LOC105170839, LOC105167036, LOC105174283, LOC105164134, LOC105164221, LOC105166687, LOC105177314, LOC105156141, LOC105174087, LOC105158860, LOC105168784, LOC105164333, LOC105179894,
LOC105177312, LOC105166484, LOC105155866, LOC105168627, LOC105165868, LOC105177243, LOC105160048, LOC105177830, LOC105178063, LOC105176987, LOC105172390, LOC105155793, LOC105163351, LOC105177704, LOC105167129, LOC105159735, LOC105155446, LOC105170669, LOC105175904, LOC105176063, LOC105164951, LOC105166357, LOC105168018, LOC105157396, LOC105179471,
LOC105159493, LOC105163574, LOC105170541, LOC105165787, LOC105162940, LOC105174781, LOC105180284, LOC105164729, LOC105175921, LOC105179590, LOC105169690, LOC105172678, LOC105170154, LOC105166888, LOC105156913, LOC105171188, LOC105162215, LOC105172435, LOC105176840, LOC105179983, LOC105164308, LOC105155191, LOC105155327, LOC105174439, LOC105156483,
LOC105162396, LOC105165976, LOC105179399, LOC105165705, LOC105179949, TRNAD-GUC, LOC105160508, LOC105158738, LOC105172590, LOC105174043, LOC105168001, LOC105169756, LOC105172597, LOC105180244, LOC105177205, LOC105172687, LOC105170304, LOC105162495, LOC105171186, LOC105155876, LOC105175241, LOC105157907, LOC105179081, LOC105176746, LOC105170106,
LOC105156153, LOC105171011, LOC105158302, LOC105172647, LOC105177361, LOC105170481, LOC105158190, LOC105164081, LOC105159487, LOC105165859, LOC105163872, LOC105175272, LOC105180040, LOC105159209, LOC105163704, LOC105160058, LOC105169210, LOC105174481, LOC105173389, LOC105178665, LOC105158645, LOC105160985, LOC105178721, LOC105161159, LOC105172473,
LOC105172491, LOC105176160, LOC105173403, LOC105155559, LOC105179909, LOC105162286, LOC105179031, LOC105178245, LOC105163999, LOC105162250, LOC105174046, LOC105173799, LOC105169984, LOC105159282, LOC105159023, LOC105177520, LOC105165107, LOC105179416, LOC105175690, LOC105170182, LOC105163078, LOC105170891, LOC105157810, LOC105157912, LOC105170887,
LOC105167171, LOC105165178, LOC105162203, LOC105167093, LOC105167389, LOC105171130, LOC105163920, LOC105177285, LOC105179768, LOC105171831, LOC105172345, LOC105168318, LOC105171096, LOC105157355, LOC105177821, LOC105169767, LOC105169539, LOC105178342, LOC105175402, LOC105155978, LOC105164371, LOC105156128, LOC105155996, LOC105159310, LOC105158299,
LOC105162520, LOC105157458, LOC105164393, LOC105162180, LOC105171470, LOC105162898, LOC105171842, LOC105156984, LOC105170071, LOC105173320, LOC105180100, LOC105160256, LOC105162209, LOC105169400, LOC105173109, LOC105171475, LOC105164512, LOC105158339, LOC105172486, LOC105174681, LOC105175499, LOC105171166, LOC105170513, LOC105173484, LOC105163616,
LOC105178749, LOC105167335, LOC105172502, LOC105175581, LOC105163120, LOC105160025, LOC105179680, LOC105157341, LOC105173452, LOC105177602, LOC105160142, LOC105162747, LOC105173006, LOC105177897, LOC105171859, LOC105180246, LOC105176542, LOC105166150, LOC105178560, LOC105156945, LOC105179401, TRNAE-UUC, LOC105168605, LOC105175449, LOC105177966,
LOC105179660, LOC105164792, LOC105170110, LOC105155440, LOC105177260, LOC105176164, LOC105164471, LOC105166851, LOC105179253, LOC105172676, LOC105155200, LOC105170933, LOC105175736, LOC105169422, LOC105163679, LOC105165258, LOC105159652, LOC105156949, LOC105176203, LOC105155736, LOC105167227, LOC105178226, LOC105167390, LOC105165643, LOC105164694,
LOC105174949, LOC105156115, LOC105158230, LOC105178494, LOC105178095, LOC105176025, LOC105158046, LOC105165315, LOC105167021, LOC105160469, LOC105163138, LOC105155844, LOC105157584, LOC105174596, LOC105156777, LOC105167504, LOC105170730, LOC105169104, LOC105155235, LOC105173289, LOC105156712, LOC105166696, LOC105179491, LOC105176192, LOC105157353,
LOC105156578, LOC105157621, LOC105164570, LOC105156451, LOC105172268, LOC105157116, LOC105172749, LOC105169586, LOC105179813, LOC105174870, LOC105162824, LOC105169672, LOC105167456, LOC105161075, LOC105164920, LOC105173162, LOC105178777, LOC105172478, LOC105166516, LOC105168715, LOC105169929, LOC105176812, LOC105176362, LOC105158638, LOC105174991,
LOC105163769, LOC105158248, LOC105155723, LOC105155805, LOC105178250, LOC105169546, LOC105177093, LOC105167044, LOC105157789, LOC105168941, LOC105171897, LOC105159730, LOC105168151, LOC105172291, LOC105170652, LOC105175674, LOC105173684, LOC105167556, LOC105169542, LOC105161784, LOC105174981, LOC105156333, LOC105159908, LOC105155511, LOC105158613,
LOC105173057, LOC105161880, LOC105160179, LOC105169077, LOC105171404, LOC105163953, LOC105166528, LOC105165432, LOC105175353, LOC105179613, LOC105156989, LOC105176358, LOC105155565, LOC105175560, LOC105162926, LOC105168613, LOC105180082, LOC105162193, LOC105158815, LOC105175151, LOC105160756, LOC105174265, LOC105159825, LOC105166443, LOC105177412,
LOC105156484, LOC105165537, LOC105158822, LOC105171242, LOC105177185, LOC105166154, LOC105170728, LOC105169290, LOC105168258, LOC105166878, TRNAT-CGU, LOC105173770, LOC105170249, LOC105159327, LOC105174453, LOC105161989, LOC105162761, LOC105174835, LOC105158279, LOC105167446, LOC105156884, LOC105168818, LOC105163485, LOC105168548, LOC105162386,
LOC105167587, LOC105178619, LOC105168287, LOC105170128, LOC105167278, LOC105159323, LOC105174904, LOC105156482, LOC105172899, LOC105176359, LOC105159046, LOC105160386, LOC105163350, LOC105167192, TRNAP-CGG, LOC105178268, LOC105163363, LOC105156558, LOC105155175, LOC105167196, LOC105160178, LOC105156725, LOC105161449, LOC105162058, LOC105168499,
LOC105155188, LOC105161333, LOC105176515, LOC105165814, LOC105169520, LOC105179441, LOC105174424, LOC105171030, LOC105174806, LOC105164461, LOC105168300, LOC105179705, LOC105158536, LOC105166494, LOC105169664, LOC105163883, LOC105161145, LOC105160694, LOC105173743, LOC105162645, LOC105164444, LOC105161499, LOC105174869, LOC105173152, LOC105169371,
LOC105157654, LOC105169489, LOC105179131, LOC105156757, LOC105161398, LOC105172347, LOC105163437, LOC105170233, LOC105174187, LOC105167107, LOC105179214, LOC105171744, LOC105169863, LOC105159538, LOC105172734, LOC105172627, LOC105165325, LOC105175559, LOC105179159, LOC105156069, LOC105165864, LOC105163539, LOC105164850, LOC105166436, LOC105170402,
LOC105176926, LOC105159163, LOC105173131, LOC105161373, LOC105157083, LOC105166019, LOC105159374, LOC105176180, LOC105172978, LOC105161650, LOC105176813, LOC105162904, LOC105159838, LOC105164710, LOC105174519, LOC105160790, LOC105168155, LOC105161251, LOC105162279, LOC105156262, LOC105155846, LOC105172640, LOC105158498, LOC105164612, LOC105155814,
LOC105175906, LOC105162195, LOC105170915, LOC105161342, LOC105164620, LOC105177202, LOC105158365, LOC105169561, LOC105178709, LOC105177590, LOC105170466, LOC105156193, LOC105170747, LOC105167136, LOC105168716, LOC105175998, LOC105155428, LOC105169982, LOC105172341, LOC105160162, LOC105170548, LOC105171828, LOC105162050, LOC105175401, LOC105168250,
LOC105165421, LOC105174782, LOC105157090, LOC105160031, LOC105178094, LOC105163058, LOC105172866, LOC105174752, LOC105159810, LOC105161632, LOC105169090, LOC105171026, LOC105159369, LOC105169961, LOC105168102, LOC105165812, LOC105179724, LOC105162901, LOC105161288, LOC105177643, LOC105163160, LOC105169025, LOC105170909, LOC105172772, LOC105155491,
LOC105173515, LOC105180335, LOC105158875, LOC105170970, LOC105165290, LOC105175048, LOC105163240, LOC105177953, LOC105173950, LOC105168952, LOC105161749, LOC105158001, LOC105173081, LOC105161584, LOC105159317, LOC105163062, LOC105180251, LOC105155553, LOC105169423, LOC105164366, LOC105156195, LOC105171150, LOC105174326, LOC105176124, LOC105170287,
LOC105155921, LOC105162711, LOC105177649, LOC105172041, LOC105173225, LOC105173326, LOC105155501, LOC105155801, LOC105177387, LOC105157112, LOC105164658, LOC105161889, LOC105166091, LOC105170043, LOC105163246, LOC105169396, LOC105168608, LOC105159544, LOC105156125, LOC105166997, LOC105176690, LOC105165736, LOC105164908, LOC105176688, LOC105180374,
LOC105172841, LOC105166499, LOC105172240, LOC105178860, LOC105158340, LOC105157592, LOC105168523, LOC105174750, LOC105169110, LOC105164601, LOC105173634, LOC105172833, LOC105163925, LOC105155976, LOC105160640, LOC105178357, LOC105174905, LOC105179529, LOC105169227, TRNAA-AGC, LOC105168602, LOC105179603, LOC105175411, LOC105173092, LOC105170691,
LOC105161057, LOC105166251, LOC105159336, LOC105174474, LOC105174197, LOC105169155, LOC105159820, LOC105174293, LOC105179920, LOC105179319, LOC105174588, LOC105165395, LOC105174614, LOC105165108, LOC105158429, LOC105161265, LOC105165069, LOC105173391, LOC105165074, LOC105178032, LOC105175244, LOC105174939, LOC105159421, LOC105164146, LOC105159611,
LOC105158405, LOC105177083, LOC105177729, LOC105171755, LOC105160028, LOC105169613, LOC105170554, LOC105174965, LOC105157595, LOC105168625, LOC105168615, LOC105177599, LOC105155210, LOC105155857, LOC105158837, LOC105163071, LOC105176711, LOC105165461, LOC105168340, LOC105155322, TRNAV-AAC, LOC105170196, LOC105168737, LOC105159641, LOC105167442,
LOC105159767, LOC105158877, LOC105160749, LOC105157667, LOC105160403, LOC105157506, LOC105171262, LOC105156091, LOC105159877, LOC105162022, LOC105171122, LOC105173563, LOC105177073, LOC105157826, LOC105170006, LOC105157365, LOC105168876, LOC105178086, LOC105167113, LOC105176565, LOC105160103, LOC105167651, LOC105161998, LOC105175007, LOC105160147,
LOC105177337, LOC105170694, LOC105163060, LOC105166764, LOC105179421, LOC105160603, LOC105179100, LOC105156939, LOC105165022, TRNAL-AAG, LOC105178315, LOC105175596, LOC105162935, LOC105178908, LOC105158836, LOC105159639, LOC105160160, LOC105156911, LOC105166027, LOC105169389, LOC105175954, LOC105165855, LOC105162903, LOC105174226, LOC105163205,
LOC105166199, LOC105175325, LOC105174062, LOC105171939, LOC105180211, LOC105176758, LOC105155458, LOC105179318, LOC105166233, LOC105166041, LOC105173859, LOC105174521, LOC105175058, LOC105159115, LOC105176970, LOC105175095, LOC105180166, LOC105155936, LOC105165380, LOC105157569, LOC105157408, LOC105158312, LOC105179280, LOC105169256, LOC105161931,
LOC105166070, LOC105159758, LOC105175408, LOC105176474, LOC105166236, LOC105161509, LOC105167576, LOC105177370, LOC105169579, LOC105157566, LOC105177164, LOC105157901, LOC105176735, LOC105163443, LOC105169630, LOC105156559, LOC105164787, LOC105172489, LOC105173353, LOC105180303, LOC105167252, LOC105167305, LOC105167491, LOC105178153, LOC105162138,
LOC105155204, LOC105173288, LOC105155621, LOC105161610, LOC105162060, LOC105156614, LOC105159381, LOC105172751, LOC105176766, LOC105178677, LOC105163984, LOC105171056, LOC105178287, LOC105157928, LOC105165367, LOC105179535, LOC105171771, LOC105170468, TRNAG-GCC, LOC105175968, LOC105172509, LOC105177379, LOC105175167, LOC105159448, LOC105159716,
LOC105170320, LOC105165163, LOC105169652, LOC105165288, LOC105175961, LOC105158942, LOC105162469, LOC105159740, LOC105158820, LOC105165202, LOC105167414, LOC105172840, LOC105166593, LOC105179864, LOC105166123, LOC105165148, LOC105179407, LOC105174209, LOC105161896, LOC105164679, LOC105164567, LOC105177134, LOC105177916, LOC105174601, LOC105157330,
LOC105175409, LOC105160689, LOC105166852, LOC105165049, LOC105166864, LOC105174248, LOC105172334, LOC105159759, LOC105177334, LOC105155735, LOC105161114, LOC105158188, LOC105158580, LOC105156926, LOC105161783, LOC105160868, LOC105165248, LOC105158448, LOC105158440, LOC105157356, LOC105166345, LOC105172303, LOC105157539, LOC105157045, LOC105171210,
LOC105165938, LOC105166083, LOC105174670, LOC105161359, LOC105156810, LOC105169321, LOC105167214, LOC105157109, LOC105161463, LOC105174456, LOC105170161, LOC105172988, LOC105167068, LOC105163658, LOC105179519, LOC105176718, LOC105175694, LOC105167677, LOC105164825, LOC105173121, LOC105172447, LOC105170009, LOC105162178, LOC105163812, LOC105174699,
LOC105168363, LOC105167944, LOC105169726, LOC105169608, LOC105176902, LOC105159817, LOC105176610, LOC105167008, LOC105180123, LOC105156139, LOC105173262, LOC105178401, LOC105172635, LOC105174445, LOC105179297, LOC105176393, LOC105177360, LOC105171851, LOC105158380, LOC105165732, LOC105162954, LOC105156487, LOC105156748, LOC105162866, LOC105169632,
LOC105156305, LOC105177186, LOC105174940, LOC105162834, LOC105160866, LOC105166381, LOC105168150, LOC105179785, LOC105176961, LOC105177441, LOC105178902, LOC105172528, LOC105167652, LOC105163475, LOC105180045, LOC105158433, LOC105178382, LOC105174664, LOC105175113, LOC105168133, LOC105177147, LOC105167219, LOC105178933, LOC105176137, LOC105163271,
LOC105173933, LOC105172592, LOC105177879, LOC105158229, LOC105175132, LOC105171652, LOC105158010, LOC105164249, LOC105180127, LOC105171382, LOC105158314, LOC105169721, LOC105155216, LOC105165329, LOC105157251, LOC105160154, LOC105165077, LOC105156701, LOC105178088, LOC105155398, LOC105156023, LOC105166104, LOC105156795, LOC105175368, LOC105174913,
LOC105176684, LOC105175363, LOC105156291, LOC105173817, LOC105159763, LOC105176683, LOC105156965, LOC105175397, LOC105160968, LOC105174574, LOC105179758, LOC105171070, LOC105178332, LOC105166736, LOC105163441, LOC105177309, LOC105157415, LOC105174829, LOC105178717, LOC105175182, LOC105174500, LOC105155958, LOC105167375, LOC105174112, LOC105178612,
LOC105176103, LOC105178278, LOC105172670, LOC105164711, LOC105156718, LOC105179054, LOC105168089, LOC105157422, LOC105159680, LOC105155455, LOC105175898, LOC105163986, LOC105166718, LOC105155997, LOC105176877, LOC105158758, LOC105175277, LOC105157282, LOC105158337, LOC105162300, LOC105156467, LOC105177950, LOC105179213, LOC105163421, LOC105168099,
LOC105167366, LOC105175536, LOC105158529, LOC105164610, LOC105160652, LOC105158506, LOC105177259, LOC105166037, LOC105168218, LOC105159898, LOC105164509, LOC105162956, LOC105165738, LOC105158092, LOC105175311, LOC105178722, LOC105168662, LOC105165024, LOC105164979, LOC105157357, LOC105163061, LOC105178670, LOC105176811, LOC105164117, LOC105170373,
LOC105175047, LOC105157205, LOC105158067, LOC105155380, LOC105172134, LOC105173106, LOC105174249, LOC105167555, LOC105164706, LOC105161964, LOC105165919, LOC105159506, LOC105157237, LOC105160207, TRNAR-ACG, LOC105156214, LOC105172155, LOC105179593, LOC105178075, LOC105173248, LOC105160166, LOC105169259, LOC105157141, LOC105161729, LOC105161897,
LOC105155269, LOC105167746, LOC105170261, LOC105155229, LOC105170896, LOC105167471, LOC105177055, LOC105164160, LOC105157568, LOC105163035, LOC105173296, LOC105166454, LOC105178652, LOC105158130, LOC105164368, LOC105157852, LOC105171144, LOC105161300, LOC105165774, LOC105174635, LOC105168022, LOC105165435, LOC105166269, LOC105168026, LOC105165547,
LOC105173242, LOC105158527, LOC105177010, LOC105180094, LOC105159234, LOC105155794, LOC105169709, LOC105176004, LOC105179456, LOC105179119, LOC105175357, LOC105158027, LOC105178846, LOC105164808, LOC105175522, LOC105175500, LOC105166334, LOC105175748, LOC105161624, LOC105158087, LOC105164237, LOC105166828, LOC105171459, LOC105172714, LOC105159945,
LOC105162475, LOC105177395, LOC105174486, LOC105155762, LOC105156300, LOC105158988, LOC105156773, LOC105160571, LOC105170323, LOC105179993, LOC105170273, LOC105162864, LOC105156780, LOC105170645, LOC105174556, LOC105175774, LOC105165494, LOC105157871, LOC105163016, LOC105172544, LOC105168012, LOC105176879, LOC105165130, LOC105164764, LOC105160735,
LOC105175373, LOC105178960, LOC105165810, LOC105170130, LOC105155905, LOC105165502, LOC105179083, LOC105168040, LOC105173899, LOC105159737, LOC105163023, LOC105161954, LOC105170061, LOC105175227, LOC105165481, LOC105178479, LOC105169119, LOC105174763, LOC105173364, LOC105178381, TRNAM-CAU, LOC105161901, LOC105158274, LOC105172448, LOC105165697,
LOC105163825, LOC105162973, LOC105168493, LOC105155350, LOC105173004, LOC105172768, LOC105173086, LOC105178277, LOC105178112, LOC105165033, LOC105162662, LOC105157440, LOC105171256, LOC105174605, LOC105156181, LOC105161000, LOC105172064, LOC105172017, LOC105177277, LOC105157943, LOC105173688, LOC105168522, LOC105167199, LOC105157778, LOC105167999,
LOC105171695, LOC105168019, LOC105161277, LOC105170536, LOC105176740, LOC105176742, LOC105180041, LOC105166971, LOC105179098, LOC105172408, LOC105171234, LOC105175379, LOC105169839, LOC105176633, LOC105174288, LOC105163963, LOC105172974, LOC105166296, LOC105176101, LOC105160365, LOC105175678, LOC105172279, LOC105179544, LOC105170493, LOC105170555,
LOC105172818, LOC105165356, LOC105174788, LOC105179408, LOC105158422, LOC105165460, LOC105170303, TRNAF-GAA, LOC105156914, LOC105159026, LOC105176059, LOC105166673, LOC105159425, LOC105159296, LOC105160865, LOC105165583, LOC105179434, LOC105162494, LOC105172985, LOC105156633, LOC105176427, LOC105166255, LOC105179798, LOC105172505, LOC105167654,
LOC105167415, LOC105171850, LOC105177974, LOC105173674, LOC105160143, LOC105164504, LOC105171136, LOC105180097, LOC105175792, LOC105175070, LOC105178739, LOC105170314, LOC105169875, LOC105158186, LOC105169925, LOC105167541, LOC105164343, LOC105170632, LOC105176873, LOC105156833, LOC105158053, LOC105159790, LOC105156017, LOC105169442, LOC105162636,
LOC105175019, LOC105175666, LOC105167642, LOC105161087, LOC105164553, LOC105174617, LOC105172130, LOC105156100, LOC105168055, LOC105162254, LOC105162049, LOC105172929, LOC105179908, LOC105160588, LOC105159080, LOC105157055, LOC105161464, LOC105162146, LOC105162635, LOC105175316, LOC105170746, LOC105172913, LOC105163926, LOC105180199, LOC105170664,
LOC105179172, LOC105172831, LOC105156060, LOC105158654, LOC105180002, LOC105171147, LOC105177146, LOC105167512, LOC105164917, LOC105175341, LOC105164794, LOC105170241, LOC105174789, LOC105179476, LOC105161302, LOC105162238, LOC105161587, LOC105159377, LOC105173250, LOC105158482, LOC105164142, LOC105164378, LOC105176992, LOC105162005, LOC105163805,
LOC105163293, LOC105160647, LOC105171103, LOC105165241, LOC105179700, LOC105161699, LOC105156336, LOC105157915, LOC105159635, LOC105173215, LOC105170083, LOC105170833, LOC105171363, LOC105165959, LOC105163532, LOC105161920, LOC105158175, LOC105167597, LOC105175810, LOC105157018, LOC105155528, LOC105158278, LOC105179112, LOC105178337, LOC105166652,
LOC105155808, LOC105156837, LOC105159897, LOC105178624, LOC105175638, LOC105179445, LOC105177803, LOC105174058, LOC105169014, LOC105172116, LOC105167534, LOC105177538, LOC105167060, LOC105179248, LOC105157087, LOC105159107, LOC105170763, LOC105170929, LOC105176829, LOC105169794, LOC105161120, LOC105175534, LOC105174886, LOC105162283, LOC105174268,
LOC105159481, LOC105174127, LOC105155649, LOC105173730, LOC105178027, LOC105161202, LOC105176288, LOC105169670, LOC105156485, LOC105157578, LOC105177165, LOC105178214, LOC105170565, LOC105166426, LOC105173035, LOC105164415, LOC105157103, LOC105175028, LOC105179233, LOC105173818, LOC105170500

Regulon: LOC105159140 targets
Product: ethylene-responsive transcription factor RAP2-1
